CDP-diacylglycerol biosynthesis in Pseudomonas kielensis

Class: Phospholipid metabolism. Proteins placed by automatic annotation (unreviewed entries).

Sub-pathway: CDP-diacylglycerol from sn-glycerol 3-phosphate
Step 1 of 3: glycerol-3-phosphate 1-O-acyltransferase (EC 2.3.1.15). Genes: plsB (H7995_09530, A0A7X1KXL4)
  sn-glycerol 3-phosphate + an acyl-CoA = a 1-acyl-sn-glycero-3-phosphate + CoA [RHEA:15325]
Step 2 of 3: 1-acylglycerol-3-phosphate O-acyltransferase (EC 2.3.1.51). Genes: H7995_23410 (A0A7X1GHV5)
  a 1-acyl-sn-glycero-3-phosphate + an acyl-CoA = a 1,2-diacyl-sn-glycero-3-phosphate + CoA [RHEA:19709]
Step 3 of 3: phosphatidate cytidylyltransferase (EC 2.7.7.41). Genes: H7995_09640 (A0A7X1GCR0)
  a 1,2-diacyl-sn-glycero-3-phosphate + CTP + H(+) = a CDP-1,2-diacyl-sn-glycerol + diphosphate [RHEA:16229]
